DNA strand Elongation

Organism: Erythranthe guttata
Source: Plant Reactome R-MGU-9675823; GO: DNA strand elongation involved in DNA replication (GO:0006271)

Inferred computationally, by protein orthology, from the curated rice pathway; names of forms and residue numbers follow that pathway's proteins.

Part of: Synthesis of DNA
Sub-pathways:
- Lagging strand synthesis
- Leading strand synthesis

Participating genes (sub-pathways included) (16): Migut.A00558.1, Migut.A00936.1, Migut.B00967.1, Migut.C01109.1, Migut.D02143.1, Migut.D02372.1, Migut.D02375.1, Migut.E01506.1, Migut.H00422.1, Migut.H00864.1, Migut.J01024.1, Migut.J01540.1, Migut.J01839.1, Migut.L00248.1, Migut.L01788.1, Migut.O00855.1